RNA biosynthesis > RNA polymerase II-dependent transcription > transcription co-activation > SAGA complex > HAT histone acetyltransferase module > component SGF29
Sequoiadendron giganteum, MapMan bin assignment (PLAZA 5.0)

Identifier: 15.3.4.3.1.4
Parent bin: RNA biosynthesis > RNA polymerase II-dependent transcription > transcription co-activation > SAGA complex > HAT histone acetyltransferase module

Genes assigned to this bin (2):
- SEGI_05213
- SEGI_27231
